RNA degradation - Delftia lacustris
KEGG pathway dla03018
Organism: Delftia lacustris (Prokaryotes > Bacteria > Betaproteobacteria > Delftia)
Projected from a reference pathway through KEGG orthologs, so not all of it need apply to this organism.
Class: Genetic Information Processing > Folding, sorting and degradation

The correct processing, quality control and turnover of cellular RNA molecules are critical to many aspects in the expression of genetic information. In eukaryotes, two major pathways of mRNA decay exist and both pathways are initiated by poly(A) shortening of the mRNA. In the 5' to 3' pathway, this is followed by decapping which then permits the 5' to 3' exonucleolytic degradation of transcripts. In the 3' to 5' pathway, the exosome, a large multisubunit complex, plays a key role. The exosome exists in archaeal cells, too. In bacteria, endoribonuclease E, a key enzyme involved in RNA decay and processing, organizes a protein complex called degradosome. RNase E or R interacts with the phosphate-dependent exoribonuclease polynucleotide phosphorylase, DEAD-box helicases, and additional factors in the RNA-degrading complex.

## Genes
  I6G47_28325: RNA pyrophosphohydrolase [K08311; EC 3.6.1.-]
  I6G47_29610: Rne/Rng family ribonuclease [K08300; EC 3.1.26.12]
  eno (I6G47_06880): phosphopyruvate hydratase [K01689; EC 4.2.1.11]
  eno (I6G47_30490): phosphopyruvate hydratase [K01689; EC 4.2.1.11]
  pnp (I6G47_30100): polyribonucleotide nucleotidyltransferase [K00962; EC 2.7.7.8]
  I6G47_09195: DEAD/DEAH box helicase [K11927; EC 5.6.2.7]
  I6G47_12110: DEAD/DEAH box helicase [K11927; EC 5.6.2.7]
  I6G47_13770: DEAD/DEAH box helicase [K11927; EC 5.6.2.7]
  rnr (I6G47_31320): ribonuclease R [K12573; EC 3.1.13.1]
  I6G47_22410: RecQ family ATP-dependent DNA helicase [K03654; EC 5.6.2.4]
  rho (I6G47_31545): transcription termination factor Rho [K03628]
  dnaK (I6G47_29865): molecular chaperone DnaK [K04043]
  groL (I6G47_27305): chaperonin GroEL [K04077; EC 5.6.1.7]
  hfq (I6G47_30965): RNA chaperone Hfq [K03666]
  ppk1 (I6G47_31475): polyphosphate kinase 1 [K00937; EC 2.7.4.1]
  ppk2 (I6G47_02250): polyphosphate kinase 2 [K22468; EC 2.7.4.34]
  pcnB (I6G47_13595): polynucleotide adenylyltransferase PcnB [K00970; EC 2.7.7.19]
